Citric Acid Cycle in Parvularcula bermudensis HTCC2503
Subsystem of EMBL GEMs Parvularcula bermudensis HTCC2503, a genome-scale metabolic model of Parvularcula bermudensis HTCC2503. It holds 9 reactions and 11 genes.
The model file names no subsystems; reactions are grouped by the subsystem or pathway that their identifiers have in BiGG, VMH, KEGG or MetaCyc, so a group may be only a fragment of its pathway.

1. Oxoglutarate dehydrogenase (dihydrolipoamide S-succinyltransferase), EC 2.3.1.61
   CoA + S Succinyldihydrolipoamide → Succinyl-CoA + Dihydrolipoamide  (cytosol)
   Genes: WP_013301039.1

2. Succinyl-CoA synthetase (ADP-forming), EC 6.2.1.5
   ATP + CoA + Succinate ⇌ ADP + Phosphate + Succinyl-CoA  (cytosol)
   Genes: WP_013301037.1 and WP_013301096.1

3. Malate dehydrogenase, EC 1.1.1.37
   L-Malate + NAD+ ⇌ H+ + NADH + Oxaloacetate  (cytosol)
   Genes: WP_013299300.1

4. Citrate synthase, EC 2.3.3.3
   Acetyl-CoA + H2O + Oxaloacetate → Citrate + CoA + H+  (cytosol)
   Genes: WP_013300448.1 or WP_013301568.1

5. Aconitase, EC 4.2.1.3
   Citrate ⇌ Isocitrate  (cytosol)
   Genes: WP_013299855.1

6. Aconitase (half-reaction B, Isocitrate hydro-lyase), EC 4.2.1.3
   Cis-Aconitate + H2O ⇌ Isocitrate  (cytosol)
   Genes: WP_013299855.1

7. Isocitrate dehydrogenase (NADP), EC 1.1.1.42
   Isocitrate + NADP+ ⇌ 2-Oxoglutarate + CO2 + NADPH  (cytosol)
   Genes: WP_013301248.1

8. 2-Oxogluterate dehydrogenase, EC 2.3.1.61
   2-Oxoglutarate + CoA + NAD+ → CO2 + NADH + Succinyl-CoA  (cytosol)
   Genes: (WP_013301038.1 and WP_013301039.1 and WP_013301644.1) or (WP_013301038.1 and WP_013301039.1 and WP_041535287.1)

9. Aconitase (half-reaction A, Citrate hydro-lyase), EC 4.2.1.3
   Citrate ⇌ Cis-Aconitate + H2O  (cytosol)
   Genes: WP_013299855.1